Organism: Amborella trichopoda
Source: MapMan bin assignment (PLAZA 5.0)

Genes assigned to this bin (6):
ATR0127G029, ATR0676G003, ATR0676G004, ATR0580G118, ATR0681G362, ATR0779G002

MapMan bin: Phytohormone action > signalling peptides > NCRP (non-cysteine-rich-peptide) category > PIP/PIPL-peptide activity > PIP/PIPL-precursor polypeptide
Identifier: 11.10.1.1.1
Parent bin: Phytohormone action > signalling peptides > NCRP (non-cysteine-rich-peptide) category > PIP/PIPL-peptide activity
